Protein ubiquitination in Molossus molossus

Class: Protein modification. Proteins placed by automatic annotation (unreviewed entries).

Member: non-specific serine/threonine protein kinase (EC 2.7.11.1). Genes: HJG59_003675 (A0A7J8DAN7)
  L-seryl-[protein] + ATP = O-phospho-L-seryl-[protein] + ADP + H(+) [RHEA:17989]
  L-threonyl-[protein] + ATP = O-phospho-L-threonyl-[protein] + ADP + H(+) [RHEA:46608]
Member: small monomeric GTPase (EC 3.6.5.2). Genes: HJG59_015209 (A0A7J8D169), HJG59_015210 (A0A7J8J1N2)
  GTP + H2O = GDP + phosphate + H(+) [RHEA:19669]
Member: non-specific serine/threonine protein kinase (EC 2.7.11.1). Genes: HJG59_003675 (A0A7J8DAS1)
  L-threonyl-[protein] + ATP = O-phospho-L-threonyl-[protein] + ADP + H(+) [RHEA:46608]
  L-seryl-[protein] + ATP = O-phospho-L-seryl-[protein] + ADP + H(+) [RHEA:17989]
Other members. Genes: HJG59_007368 (A0A7J8B7S9), HJG59_012213 (A0A7J8B7U1), HJG59_016468 (A0A7J8BB36), HJG59_001085 (A0A7J8BJV6), HJG59_006244 (A0A7J8BK44), HJG59_012271 (A0A7J8BKW8), HJG59_019116 (A0A7J8BKY3), HJG59_007376 (A0A7J8BL74), HJG59_000671 (A0A7J8BW03), HJG59_002811 (A0A7J8BWH8), HJG59_004169 (A0A7J8BXB9), HJG59_007373 (A0A7J8BY95), HJG59_015714 (A0A7J8BZG9), HJG59_019611 (A0A7J8C0I0), HJG59_020232 (A0A7J8C0P7), HJG59_002163 (A0A7J8C5Z6), HJG59_005043 (A0A7J8C7B4), HJG59_007387 (A0A7J8C848), HJG59_015703 (A0A7J8CAN6), HJG59_016509 (A0A7J8CAZ6), HJG59_019623 (A0A7J8CC49), HJG59_007371 (A0A7J8CRG5), HJG59_015738 (A0A7J8CTY4), HJG59_007187 (A0A7J8CZ09), HJG59_015209 (A0A7J8D1M1), HJG59_017056 (A0A7J8D1U7), HJG59_017321 (A0A7J8D212), HJG59_017146 (A0A7J8D236), HJG59_017150 (A0A7J8D265), HJG59_019610 (A0A7J8D3B2), HJG59_001074 (A0A7J8D9X6), HJG59_002908 (A0A7J8DAH5), HJG59_003320 (A0A7J8DAX7), HJG59_015239 (A0A7J8DD74), HJG59_017348 (A0A7J8DDN1), HJG59_019069 (A0A7J8DE99), HJG59_000666 (A0A7J8DMH8), HJG59_005055 (A0A7J8DSV9), HJG59_005044 (A0A7J8DT67), HJG59_003671 (A0A7J8DTG7), HJG59_019622 (A0A7J8DV48), HJG59_001081 (A0A7J8E0A9), HJG59_014050 (A0A7J8E448), HJG59_017148 (A0A7J8E506), HJG59_000668 (A0A7J8EBP6), HJG59_001084 (A0A7J8EBQ2), HJG59_015721 (A0A7J8EG07), HJG59_019193 (A0A7J8EH18), HJG59_002164 (A0A7J8ENS9), HJG59_003723 (A0A7J8EPI0), HJG59_007197 (A0A7J8EQM9), HJG59_004173 (A0A7J8EQS7), HJG59_014052 (A0A7J8ET05), HJG59_014854 (A0A7J8ET80), HJG59_017732 (A0A7J8EUP2), HJG59_018687 (A0A7J8EV23), HJG59_019120 (A0A7J8EVB8), HJG59_001077 (A0A7J8F5Z1), HJG59_007372 (A0A7J8F8T3), HJG59_012702 (A0A7J8FA00), HJG59_015712 (A0A7J8FB70), HJG59_017345 (A0A7J8FBU3), HJG59_016461 (A0A7J8FBU7), HJG59_019121 (A0A7J8FD93), HJG59_001079 (A0A7J8FPQ2), HJG59_001078 (A0A7J8FQB7), HJG59_003511 (A0A7J8FQM0), HJG59_006228 (A0A7J8FRJ6), HJG59_011930 (A0A7J8FU12), HJG59_018803 (A0A7J8FU54), HJG59_019141 (A0A7J8FUH1), HJG59_019142 (A0A7J8FUM2), HJG59_001086 (A0A7J8FV36), HJG59_004171 (A0A7J8FWK6), HJG59_011935 (A0A7J8G021), HJG59_015744 (A0A7J8G184), HJG59_017145 (A0A7J8G1J5), HJG59_017346 (A0A7J8G1L5), HJG59_001083 (A0A7J8GIU4), HJG59_003512 (A0A7J8GJP4), HJG59_012665 (A0A7J8GL94), HJG59_015707 (A0A7J8GMF1), HJG59_016511 (A0A7J8GMJ4), HJG59_005066 (A0A7J8GPI1), HJG59_005062 (A0A7J8GPL8), HJG59_014818 (A0A7J8GS65), HJG59_015747 (A0A7J8GSL0), HJG59_015694 (A0A7J8GT19), HJG59_015621 (A0A7J8GTH3), HJG59_019013 (A0A7J8GTQ2), HJG59_019140 (A0A7J8GTS0), HJG59_001070 (A0A7J8H9K5), HJG59_002166 (A0A7J8H9M7), HJG59_001082 (A0A7J8HA38), HJG59_003509 (A0A7J8HAA2), HJG59_001075 (A0A7J8HAN6), HJG59_006227 (A0A7J8HB70), HJG59_012267 (A0A7J8HCC6), HJG59_006948 (A0A7J8HGE0), HJG59_012961 (A0A7J8HI24), HJG59_013005 (A0A7J8HI31), HJG59_012212 (A0A7J8HI77), HJG59_011027 (A0A7J8HIA3), HJG59_015688 (A0A7J8HJ01), HJG59_015676 (A0A7J8HJM4), HJG59_015700 (A0A7J8HJN3), HJG59_015368 (A0A7J8HJP1), HJG59_015682 (A0A7J8HJZ4), HJG59_019122 (A0A7J8HKK3), HJG59_017149 (A0A7J8HLK4), HJG59_002162 (A0A7J8HXW9), HJG59_005057 (A0A7J8HYX8), HJG59_004172 (A0A7J8HZH0), HJG59_004235 (A0A7J8HZI6), HJG59_011724 (A0A7J8I0C1), HJG59_013838 (A0A7J8I1V0), RNF168 (HJG59_015705, A0A7J8I2C2), HJG59_016510 (A0A7J8I2K8), HJG59_018954 (A0A7J8I383), HJG59_007389 (A0A7J8I7D9), HJG59_007231 (A0A7J8I7I9), HJG59_015683 (A0A7J8ICE1), HJG59_016459 (A0A7J8ICH2), HJG59_017055 (A0A7J8ICW0), HJG59_019192 (A0A7J8IDA2), HJG59_004170 (A0A7J8IXB0), HJG59_011926 (A0A7J8IZR0), HJG59_015743 (A0A7J8J1X0), HJG59_017347 (A0A7J8J2F4), HJG59_017144 (A0A7J8J2I1), HJG59_001087 (A0A7J8J4D3), HJG59_001072 (A0A7J8J4E0), HJG59_001071 (A0A7J8J4L4), HJG59_003513 (A0A7J8J4X0), HJG59_006560 (A0A7J8J5U4), HJG59_007367 (A0A7J8J627), HJG59_019063 (A0A7J8J8K0), HJG59_000669 (A0A7J8JQ06), HJG59_001073 (A0A7J8JQ73), HJG59_001080 (A0A7J8JQG4), HJG59_003668 (A0A7J8JS20), HJG59_003510 (A0A7J8JS55), HJG59_005028 (A0A7J8JT63), HJG59_006223 (A0A7J8JTV3), HJG59_008078 (A0A7J8JW70), HJG59_012960 (A0A7J8JYY1), HJG59_014051 (A0A7J8JZV7), HJG59_019068 (A0A7J8K2G3), HJG59_019139 (A0A7J8K2I2), HJG59_017147 (A0A7J8K359)
